Organism: Deinococcus budaensis. Proteins placed by automatic annotation (unreviewed entries).

Sub-pathway: L-alanine and anthranilate from L-kynurenine
Step 1 of 1: kynureninase (EC 3.7.1.3). Genes: kynU (HNQ09_002766, A0A7W8LR55)
  L-kynurenine + H2O = anthranilate + L-alanine + H(+) [RHEA:16813]
  3-hydroxy-L-kynurenine + H2O = 3-hydroxyanthranilate + L-alanine + H(+) [RHEA:25143]

Pathway: L-kynurenine degradation (amino-acid degradation) in Deinococcus budaensis.
